MapMan bin: Multi-process regulation > phosphatidylinositol and inositol phosphate system > biosynthesis > lyso-phosphatidylinositol acyltransferase (LPIAT)
Species: Oryza sativa Kitaake
Database: MapMan bin assignment (PLAZA 5.0)
Identifier: 27.5.1.2
Parent bin: Multi-process regulation > phosphatidylinositol and inositol phosphate system > biosynthesis

Genes assigned to this bin (1):
- OsKitaake01g459100
